SRR22360831_bin.6 (ParkinsonLab/Chicken_microbiome): Exchange and demand reactions
Organism: Candidatus Gallimonas intestinigallinarum
117 reactions.

Boundary reactions, extracellular space, both ways: Phosphate; Mn2+; Zn2+; Galactose; Co2+; Xylose; L-Arabinose; fe3; Ca2+; Cu2+; Fe2+; K+; Na+; L-Alanine; Mg; D-Mannose; Stachyose; Folate; Maltotridecaose-e0; Maltooctaose-e0; Maltohexaose-e0; Maltoundecaose-e0; Cellulose-e0; Urea; Cl-; L-Threonine; L-Methionine; L-Cysteine; L-Tryptophan; L-Isoleucine; L-Valine; L-Leucine; L-Phenylalanine; L-Tyrosine; L-Histidine; L-Arginine; L-Asparagine; L-Glutamate; Glycine; L-Proline; Myristic acid; ocdca; Thiamin; Riboflavin; PAN; Choline; Sulfate; N-Acetyl-D-glucosamine.

Boundary reactions, extracellular space, leaves the system: D-Glucose; D-Ribose; Maltose; Ni2+; H+; Cytidine; Guanosine; Inosine; Adenosine; Cd2+; CELB; D-Fructose; L-Inositol; L-Rhamnose; Xanthosine; Deoxyguanosine; Hg2+; Maltotetraose; Pb; D-Arabinose; TRHL; H2O; Cholate; (5beta,7alpha,12alpha)-7,12-dihydroxy-3-oxocholan-24-oate; NH3; CO2; O2; 5-Methylthio-D-ribose; Acetate; Propionate; (R)-1,2-Propanediol; 1,2-Propanediol; Acetaldehyde; HCN; DMSO; Methyl sulfide; Ethanol; Formaldehyde; D-Glyceraldehyde; H2O2; H2S; H2; indol; Molybdate; Nitrous oxide; NO; Propanal; (CH3)3NO; MTTL; Methane; CO; Methanol; N2; hn; n-Butanol; Acetone; 1,3-Propanediol; Succinate; Ornithine; Putrescine; Glycolaldehyde; GLUM; Amylotriose; Maltoheptaose; Maltodextrin; Nitrite; Heme.

Boundary reactions, cytosol, leaves the system: p-Cresol; Biomass.